A KEGG organism pathway
Organism: Parasteatoda tepidariorum (common house spider) (Eukaryotes > Animals > other Arthropods > Chelicerates)
Derived from the reference map by orthology, which does not show that the pathway is active here.

Reactions:
L-Asparaginyl-tRNA(Asn) => L-Aspartyl-tRNA(Asn). L-Asparaginyl-tRNA(Asn) + L-Glutamate + Orthophosphate + ADP <=> L-Aspartyl-tRNA(Asn) + L-Glutamine + ATP + H2O (R04212, EC 6.3.5.6). Catalysed by aspartyl-tRNA(Asn)/glutamyl-tRNA(Gln) amidotransferase subunit A: GatA (107455222); aspartyl-tRNA(Asn)/glutamyl-tRNA(Gln) amidotransferase subunit B: GatB (107444338); aspartyl-tRNA(Asn)/glutamyl-tRNA(Gln) amidotransferase subunit C: GatC (110282123).
Glutaminyl-tRNA => L-Glutamyl-tRNA(Gln). Glutaminyl-tRNA + L-Glutamate + Orthophosphate + ADP <=> L-Glutamyl-tRNA(Gln) + L-Glutamine + ATP + H2O (R03905, EC 6.3.5.7). Catalysed by aspartyl-tRNA(Asn)/glutamyl-tRNA(Gln) amidotransferase subunit A: GatA; aspartyl-tRNA(Asn)/glutamyl-tRNA(Gln) amidotransferase subunit B: GatB; aspartyl-tRNA(Asn)/glutamyl-tRNA(Gln) amidotransferase subunit C: GatC.
L-Proline => L-Prolyl-tRNA(Pro). ATP + L-Proline + tRNA(Pro) <=> AMP + Diphosphate + L-Prolyl-tRNA(Pro) (R03661, EC 6.1.1.15). Catalysed by bifunctional glutamyl/prolyl-tRNA synthetase: GluProRS (107438878).
L-Glutamate => L-Glutamyl-tRNA(Glu). tRNA(Glu) + L-Glutamate + ATP <=> L-Glutamyl-tRNA(Glu) + Diphosphate + AMP (R05578, EC 6.1.1.17). Catalysed by glutamyl-tRNA synthetase: GluRS-m (107451788); bifunctional glutamyl/prolyl-tRNA synthetase: GluProRS.

This pathway is Aminoacyl-tRNA biosynthesis - Parasteatoda tepidariorum (common house spider).
KEGG pathway ptep00970
Class: Genetic Information Processing > Translation
